Pathway: Chloroalkane and chloroalkene degradation - Phreatobacter cathodiphilus
KEGG pathway phr00625
Organism: Phreatobacter cathodiphilus (Prokaryotes > Bacteria > Alphaproteobacteria > Phreatobacter)
Genes are placed on KEGG's reference pathway by orthology. The organism may not use every step.
Class: Metabolism > Xenobiotics biodegradation and metabolism

## Reactions
- Chloroacetaldehyde => Chloroacetic acid. Chloroacetaldehyde + NAD+ + H2O <=> Chloroacetic acid + NADH + H+ (R05286, EC 1.2.1.3). Catalysed by aldehyde dehydrogenase (NAD+): C6569_11725, C6569_18930.
- Chloroacetic acid => Glycolate. Chloroacetic acid + H2O <=> Glycolate + Hydrochloric acid (R05287, EC 3.8.1.2, 3.8.1.3). Catalysed by 2-haloacid dehalogenase: C6569_02510; haloacetate dehalogenase: C6569_00165, C6569_15345.
- trans-3-Chloro-2-propene-1-ol => trans-3-Chloroallyl aldehyde. trans-3-Chloro-2-propene-1-ol + NAD+ <=> trans-3-Chloroallyl aldehyde + NADH + H+ (R05233, EC 1.1.1.1). Catalysed by S-(hydroxymethyl)glutathione dehydrogenase / alcohol dehydrogenase: C6569_17540; alcohol dehydrogenase, propanol-preferring: C6569_12315.
- trans-3-Chloroallyl aldehyde => trans-3-Chloroacrylic acid. trans-3-Chloroallyl aldehyde + H2O <=> trans-3-Chloroacrylic acid + 2 H+ (R05237, EC 1.2.1.3). Catalysed by aldehyde dehydrogenase (NAD+): C6569_11725, C6569_18930.
- cis-3-Chloro-2-propene-1-ol => cis-3-Chloroallyl aldehyde. cis-3-Chloro-2-propene-1-ol + NAD+ <=> cis-3-Chloroallyl aldehyde + NADH + H+ (R05234, EC 1.1.1.1). Catalysed by S-(hydroxymethyl)glutathione dehydrogenase / alcohol dehydrogenase: C6569_17540; alcohol dehydrogenase, propanol-preferring: C6569_12315.
- cis-3-Chloroallyl aldehyde => cis-3-Chloroacrylic acid. cis-3-Chloroallyl aldehyde + H2O <=> cis-3-Chloroacrylic acid + 2 H+ (R05238, EC 1.2.1.3). Catalysed by aldehyde dehydrogenase (NAD+): C6569_11725, C6569_18930.
